Organism: Devosia ginsengisoli. Proteins placed by automatic annotation (unreviewed entries).

Sub-pathway: 5-phospho-alpha-D-ribose 1-diphosphate from D-ribose 5-phosphate (route I)
Step 1 of 1: ribose-phosphate diphosphokinase (EC 2.7.6.1). Genes: prs (FPZ08_10090, A0A5B8LUP7)
  D-ribose 5-phosphate + ATP = 5-phospho-alpha-D-ribose 1-diphosphate + AMP + H(+) [RHEA:15609]

Sub-pathway: 5-phospho-alpha-D-ribose 1-diphosphate from D-ribose 5-phosphate (route II)
Step 3 of 3: ribose 1,5-bisphosphate phosphokinase (EC 2.7.4.23). Genes: phnN (FPZ08_01505, A0A5B8LMP1), phnN (FPZ08_18230, A0A5B8LVY2)
  alpha-D-ribose 1,5-bisphosphate + ATP = 5-phospho-alpha-D-ribose 1-diphosphate + ADP [RHEA:20109]

Not placed at a step:
Member: phosphopentomutase (EC 5.4.2.7). Genes: deoB (FPZ08_20875, A0A5B8LYR8)
  alpha-D-ribose 1-phosphate = D-ribose 5-phosphate [RHEA:18793]
  2-deoxy-alpha-D-ribose 1-phosphate = 2-deoxy-D-ribose 5-phosphate [RHEA:27658]

Pathway: 5-phospho-alpha-D-ribose 1-diphosphate biosynthesis (metabolic intermediate biosynthesis) in Devosia ginsengisoli.
